One subsystem of EMBL GEMs Bacillus korlensis NBRC 107688, a genome-scale metabolic model of Bacillus korlensis NBRC 107688: 31 reactions and 41 genes.
The model file names no subsystems; reactions are grouped by the subsystem or pathway that their identifiers have in BiGG, VMH, KEGG or MetaCyc, so a group may be only a fragment of its pathway.

- S-Adenosyl-L-methionine + H+ -> S-Adenosylmethioninamine + CO2 in the cytosol. Adenosylmethionine decarboxylase (EC 4.1.1.50), encoded by WP_066050350.1 or WP_066057450.1.
- S-Adenosylmethioninamine + Putrescine -> 5-Methylthioadenosine + H+ + Spermidine in the cytosol. Spermidine synthase (EC 2.5.1.16), encoded by WP_066056913.1.
- 5-Methylthioadenosine + H2O -> 5-Methylthio-D-ribose + Adenine in the cytosol. Methylthioadenosine nucleosidase (EC 3.2.2.9), encoded by WP_066049931.1.
- 5-Methylthio-D-ribose + ATP -> ADP + H+ + 5-Methylthio-5-deoxy-D-ribose 1-phosphate in the cytosol. 5-methylthioribose kinase (EC 2.7.1.100), encoded by WP_066058191.1.
- 5-Methylthio-5-deoxy-D-ribose 1-phosphate <-> 5-Methylthio-5-deoxy-D-ribulose 1-phosphate in the cytosol. 5-methylthioribose-1-phosphate isomerase (EC 5.3.1.23), encoded by WP_066049339.1.
- 5-Methylthio-5-deoxy-D-ribulose 1-phosphate -> H2O + 2,3-diketo-5-methylthio-1-phosphopentane in the cytosol. 5-Methylthio-5-deoxy-D-ribulose 1-phosphate dehydratase (EC 4.2.1.109), encoded by WP_066058178.1.
- H2O + L-Prolinylglycine -> Glycine + L-Proline in the cytosol. Aminopeptidase (pro-gly), encoded by WP_066047254.1 or WP_066055525.1.
- L-Aspartate + ATP + L-Citrulline -> AMP + N(omega)-(L-Arginino)succinate + H+ + Diphosphate in the cytosol. Argininosuccinate synthase (EC 6.3.4.5), encoded by WP_066050452.1.
- N(omega)-(L-Arginino)succinate <-> L-Arginine + Fumarate in the cytosol. Argininosuccinate lyase (EC 4.3.2.1), encoded by WP_066050449.1.
- L-Arginine + H+ -> Agmatine + CO2 in the cytosol. Arginine decarboxylase (EC 4.1.1.19), encoded by WP_066059913.1.
- Agmatine + H2O -> Putrescine + Urea in the cytosol. Agmatinase (EC 3.5.3.11), encoded by WP_066056910.1.
- 2-Oxoglutarate + Putrescine -> 4-Aminobutanal + L-Glutamate in the cytosol. Putrescine Transaminase (EC 2.6.1.82), encoded by WP_066051061.1 or WP_066059598.1.
- 4-Aminobutanal + H2O + NAD+ -> 4-Aminobutanoate + 2 H+ + NADH in the cytosol. Aminobutyraldehyde dehydrogenase (EC 1.2.1.3), encoded by WP_066048234.1 or WP_066048439.1 or WP_066051792.1.
- 4-Aminobutanoate + 2-Oxoglutarate -> L-Glutamate + Succinic semialdehyde in the cytosol. 4-aminobutyrate transaminase (EC 2.6.1.19), encoded by WP_066051061.1 or WP_084362180.1.
- Acetyl-CoA + L-Glutamate -> N-Acetyl-L-glutamate + CoA + H+ in the cytosol. N-acetylglutamate synthase (EC 2.3.1.1), encoded by WP_066054755.1.
- N-Acetyl-L-glutamate + ATP -> N-Acetyl-L-glutamyl 5-phosphate + ADP in the cytosol. Acetylglutamate kinase (EC 2.7.2.8), encoded by WP_066054758.1.
- N-Acetyl-L-glutamate 5-semialdehyde + NADP+ + Phosphate <-> N-Acetyl-L-glutamyl 5-phosphate + H+ + NADPH in the cytosol. N-acetyl-g-glutamyl-phosphate reductase (EC 1.2.1.38), encoded by WP_066054751.1.
- N2-Acetyl-L-ornithine + 2-Oxoglutarate <-> N-Acetyl-L-glutamate 5-semialdehyde + L-Glutamate in the cytosol. Acetylornithine transaminase (EC 2.6.1.11), encoded by WP_066054761.1.
- N-Acetyl-L-glutamate 5-semialdehyde + H2O -> Acetate + L-Glutamate 5-semialdehyde in the cytosol. N-acetylornithine deacetylase, no gene assigned.
- L-Glutamate 5-semialdehyde -> 1-Pyrroline-5-carboxylate + H+ + H2O in the cytosol. L-glutamate 5-semialdehyde dehydratase (spontaneous), spontaneous (no gene).
- 1-Pyrroline-5-carboxylate + 2 H2O + NAD+ -> L-Glutamate + H+ + NADH in the cytosol. 1-pyrroline-5-carboxylate dehydrogenase (EC 1.5.1.12), encoded by WP_066051591.1.
- ATP + L-Glutamate -> ADP + L-Glutamate 5-phosphate in the cytosol. Glutamate 5-kinase (EC 2.7.2.11), encoded by WP_066059500.1 or WP_066059508.1.
- L-Glutamate 5-phosphate + H+ + NADPH -> L-Glutamate 5-semialdehyde + NADP+ + Phosphate in the cytosol. Glutamate-5-semialdehyde dehydrogenase (EC 1.2.1.41), encoded by WP_066059498.1 or WP_066059511.1.
- L-Glutamate + 2-keto-4-methylthiobutyrate -> 2-Oxoglutarate + L-Methionine in the cytosol. 2-keto-4-methylthiobutyrate transamination (EC 2.6.1.5, 2.6.1.57), encoded by WP_066056365.1.
- 2-Oxoglutarate + Ornithine -> L-Glutamate + L-Glutamate 5-semialdehyde in the cytosol. Ornithine transaminase (EC 2.6.1.13), encoded by WP_066051594.1 or WP_066059598.1.
- 1-Pyrroline-5-carboxylate + 2 H+ + NADPH -> NADP+ + L-Proline in the cytosol. Pyrroline-5-carboxylate reductase (EC 1.5.1.2), encoded by WP_066047332.1 or WP_066049880.1 or WP_066059400.1 or WP_066059505.1.
- 1-Pyrroline-5-carboxylate + 2 H+ + NADH -> NAD+ + L-Proline in the cytosol. Pyrroline-5-carboxylate reductase(nadh) (EC 1.5.99.8), encoded by WP_066059400.1.
- H2O + NAD+ + Succinic semialdehyde -> 2 H+ + NADH + Succinate in the cytosol. Succinate-semialdehyde dehydrogenase (NAD) (EC 1.2.1.24), encoded by WP_066059667.1 or WP_084361918.1.
- H2O + NADP+ + Succinic semialdehyde -> 2 H+ + NADPH + Succinate in the cytosol. Succinate-semialdehyde dehydrogenase (NADP) (EC 1.2.1.79), encoded by WP_066059667.1.
- 2 ATP + L-Glutamine + H2O + Bicarbonate -> 2 ADP + Carbamoyl phosphate + L-Glutamate + 2 H+ + Phosphate in the cytosol. Carbamoyl-phosphate synthase (glutamine-hydrolysing) (EC 6.3.5.5), encoded by (WP_066053064.1 and WP_066053067.1) or (WP_066054764.1 and WP_066054767.1).
- Ornithine -> Ammonium + L-Proline in the cytosol. Ornithine cyclodeaminase (EC 4.3.1.12), encoded by WP_066051271.1.

Genes: WP_066051061.1, WP_084362180.1, WP_066048234.1, WP_066048439.1, WP_066051792.1, WP_066054758.1, WP_066054755.1, WP_066054761.1, WP_066050350.1, WP_066057450.1, WP_066056910.1, WP_066054751.1, WP_066047254.1, WP_066055525.1, WP_066059913.1, WP_066050449.1, WP_066050452.1, WP_066053064.1, WP_066053067.1, WP_066054764.1, WP_066054767.1, WP_066059498.1, WP_066059511.1, WP_066059500.1, WP_066059508.1, WP_066058178.1, WP_066049931.1, WP_066049339.1, WP_066058191.1, WP_066051271.1, WP_066051594.1, WP_066059598.1, WP_066051591.1, WP_066047332.1, WP_066049880.1, WP_066059400.1, WP_066059505.1, WP_066056913.1, WP_066059667.1, WP_084361918.1, WP_066056365.1

Subsystem: Arginine and proline metabolism